Target: Ndn
Organism: Mus musculus (translated from human by orthology)
Identifier: P25233
Protein name: Necdin

Regulation collected from pathway and interaction resources:
Creb1 (Cyclic AMP-responsive element-binding protein 1) represses transcription of Ndn [ExTRI, NTNU.Curated; PMID 21862615]
Foxo1 (Forkhead box protein O1) induces transcription of Ndn [ExTRI, NTNU.Curated; PMID 21862615]
Nhlh1 (Helix-loop-helix protein 1) induces transcription of Ndn [ExTRI, NTNU.Curated; PMID 15470499]
Nhlh2 (Helix-loop-helix protein 2) induces transcription of Ndn [GOA, NTNU.Curated; PMID 15470499]
Binding partners, no direction known: Dtnbp1 [BioGRID, HINT, Lit-BM-17; PMID 21502952, 26871637, 24722188]; Hif1a [HPRD, Lit-BM-17; PMID 15978586]; Il1a [HPRD, InnateDB, Lit-BM-17; PMID 12913118]; Ndn [HINT, HPRD; PMID 10915798, 12414813]; Nefl [HINT, IntAct; PMID 26871637, 24722188, 32814053]; Ngfr [HINT, HPRD; PMID 12414813, 12716928, 14593116]; Nucb2 [HPRD, Lit-BM-17; PMID 10915798]